EMBL GEMs Prauserella marina DSM 45268: genome-scale metabolic model of Prauserella marina DSM 45268
Built automatically with CarveMe from the RefSeq genome (Machado et al. 2018, PMID 30192979).

The model has 1675 reactions, 1163 metabolites and 1120 genes. Metabolites by compartment: cytosol 872, periplasm 150, extracellular space 141.
The model file names no subsystems; reactions are grouped by the subsystem or pathway that their identifiers have in BiGG, VMH, KEGG or MetaCyc, so a group may be only a fragment of its pathway.

Subsystems (reactions, genes):
- Exchange and demand reactions: 142, 0
- Transport, Inner Membrane: 132, 85
- Cofactor and Prosthetic Group Biosynthesis: 125, 122
- Alternate Carbon Metabolism: 112, 132
- Cell Envelope Biosynthesis: 101, 51
- Transport: 96, 89
- Nucleotide Salvage Pathway: 93, 77
- Glycerophospholipid metabolism: 73, 22
- Membrane Lipid Metabolism: 51, 39
- Arginine and proline metabolism: 42, 43
- Transport, Outer Membrane Porin: 39, 0
- Transport, extracellular: 35, 32
- Inorganic Ion Transport and Metabolism: 32, 26
- Reactions with no subsystem: 23, 15
- Purine and Pyrimidine Biosynthesis: 22, 27
- Methionine Metabolism: 22, 22
- Tyrosine, Tryptophan, and Phenylalanine Metabolism: 21, 23
- Murein Recycling: 20, 11
- Valine, leucine, and isoleucine metabolism: 19, 26
- Oxidative Phosphorylation: 19, 41
- Glycolysis / Gluconeogenesis: 18, 33
- Histidine metabolism: 16, 18
- Citric Acid Cycle: 14, 24
- Folate Metabolism: 14, 15
- Aromatic Compounds Degradation, B Ketoadipate pathway: 13, 17
- Aromatic Compound degradation: 13, 12
- Threonine and Lysine Metabolism: 13, 22
- Murein Biosynthesis: 12, 6
- Carbohydrates and related molecules: 12, 5
- Cysteine Metabolism: 11, 16
- Membrane Metabolism: 11, 5
- Amino acids and related molecules: 10, 7
- Fatty Acid Metabolism: 10, 6
- Pentose phosphate pathway: 10, 15
- Pyruvate metabolism: 9, 13
- Glycine and Serine Metabolism: 9, 16
- Nitrogen metabolism: 8, 7
- Redox Metabolism: 8, 8
- 4 hydroxyphenylacetate catabolism: 7, 7
- Alanine and Aspartate Metabolism: 7, 16
- Anaplerotic Reactions: 7, 9
- Tyrosine metabolism: 6, 7
- PHAs Metabolism: 6, 1
- Transport, Outer Membrane: 6, 0
- Lipids: 6, 7
- Vitamins and Cofactor Biosynthesis: 6, 4
- Lysine metabolism: 6, 4
- Fatty acid activation: 6, 8
- Central Metabolism: 6, 12
- Sulfur metabolism: 5, 3
- Polyprenyl Metabolism: 5, 2
- Glutamate metabolism: 5, 11
- Butanoate metabolism: 4, 4
- TCA cycle: 4, 9
- Methylglyoxal Metabolism: 4, 10
- Valine, leucine and isoleucine degradation: 4, 4
- Xylan Metabolism: 4, 1
- Glyoxylate Metabolism: 4, 4
- NAD Metabolism: 4, 2
- Lipopolysaccharide Biosynthesis / Recycling: 4, 0
- Glycolysis: 3, 2
- Fatty Acid Degradation: 3, 9
- Propanoate metabolism: 3, 12
- Nucleotide Metabolism: 3, 3
- Glycerolipid metabolism: 3, 5
- Purine metabolism: 3, 3
- Other Amino Acid Metabolism: 3, 2
- Starch and sucrose metabolism: 3, 3
- Aromatic Compounds Degradation, Toluene Pathway: 3, 2
- Pyrimidine metabolism: 3, 2
- Phosphate and sulfur: 3, 1
- Membrane bioenergetics: 3, 4
- Galactose metabolism: 3, 1
- Putative Transporters: 3, 1
- Glycine, serine, alanine, and threonine metabolism: 3, 3
- Fatty acid synthesis: 3, 2
- Fructose and mannose metabolism: 3, 4
- Pentose and glucuronate interconversions: 3, 2
- Nucleotides and nucleic acids: 2, 1
- Purine synthesis: 2, 1
- Amino Acid Metabolism: 2, 3
- Alanine, aspartate and glutamate metabolism: 2, 2
- Glycine, serine and threonine metabolism: 2, 4
- Secondary transporters: 2, 1
- Folate biosynthesis: 2, 1
- Riboflavin metabolism: 2, 2
- Respiratory chain: 2, 3
- Glucan Metabolism: 2, 1
- Glyoxylate and dicarboxylate metabolism: 2, 7
- Glutathione metabolism: 2, 3
- Energy Metabolism: 2, 1
- Channel-type facilitator: 2, 8
- Mannitol Metabolism: 2, 1
- Biomass and maintenance functions: 2, 3
- Gluconeogenesis: 2, 5
- Respiration: 2, 2
- Cofactor Metabolism: 2, 2
- Benzoate degradation: 1, 2
- Aminosugars metabolism: 1, 1
- Transport of unknown mechanism: 1, 0
- Thiamine metabolism: 1, 1
- Coenzymes and prosthetic groups: 1, 1
- IMP Biosynthesis: 1, 3
- Ubiquinone Biosynthesis: 1, 1
- ATP-driven transport: 1, 3
- Alternate Carbon and Nitrogen source, Amines and Polyamines Metabolism: 1, 2
- Cellulose Metabolism: 1, 0
- Methanogenesis: 1, 3
- UTP/CTP de novo Synthesis: 1, 1
- Phenylacetyl-CoA pathway: 1, 4
- Methane metabolism: 1, 3
- Wood Ljungadhl Pathway: 1, 1
- One carbon pool by folate: 1, 1
- Terpenoid backbone biosynthesis: 1, 2
- ICIT transport: 1, 1
- Fatty acid elongation: 1, 2
- Laminarine Metabolism: 1, 1
- Photosynthesis: 1, 1
- Inositol phosphate metabolism: 1, 3
- 1 2 Propanediol Catabolism: 1, 1
- Inositol Metabolism: 1, 1
- Nicotinate and nicotinamide metabolism: 1, 1
- Other: 1, 0
- Photorespiration/Glyoxylate Degredation: 1, 0
- Phenylalanine metabolism: 1, 5
- CoA Biosynthesis: 1, 1
- Vitamin B6 metabolism: 1, 1
- Pyridoxine Metabolism: 1, 1
- Nucleotides: 1, 2
- Oxidoreduction of electron transfer metabolites: 1, 1
- SUCC transport: 1, 1
- Cofactor and Prosthetic Group Metabolism: 1, 5
- Tryptophan metabolism: 1, 5
- Aminosugar metabolism: 1, 1

Biomass reaction Biomass reaction: 0.000215957 10-Formyltetrahydrofolate + 0.497466 L-Alanine + 0.000215957 S-Adenosyl-L-methionine + 0.286451 L-Arginine + 0.233442 L-Asparagine + 0.233442 L-Aspartate + 52.4155 ATP + 0.00504062 Calcium + 0.00504062 Chloride + 0.000557809 Coenzyme A + 9.68419e-05 Co2+ + 0.129292 CTP + 0.000686609 Cu2+ + 0.0886878 L-Cysteine + 0.0253397 DATP + 0.0261638 DCTP + 0.0261638 DGTP + 0.0253397 DTTP + 0.000215957 Flavin adenine dinucleotide oxidized + 0.00650293 Fe2+ + 0.00756142 Fe3+ + 0.254849 L-Glutamine + 0.254849 L-Glutamate + 0.59329 Glycine + 0.208303 GTP + 47.0666 H2O + 0.0917461 L-Histidine + 0.281354 L-Isoleucine + 0.189029 Potassium + 0.436303 L-Leucine + 0.332324 L-Lysine + 0.148832 L-Methionine + 0.00840103 Magnesium + 0.000215957 5,10-Methylenetetrahydrofolate + 0.000669178 Mn2+ + 9.68419e-05 Menaquinol 8 + 0.00177318 Nicotinamide adenine dinucleotide + 0.000432883 Nicotinamide adenine dinucleotide phosphate + 0.179414 L-Phenylalanine + 0.214074 L-Proline + 0.000215957 Pyridoxal 5'-phosphate + 0.000215957 Riboflavin + 0.208977 L-Serine + 0.004201 Sulfate + 0.000215957 5,6,7,8-Tetrahydrofolate + 0.000215957 Thiamine diphosphate + 0.245675 L-Threonine + 0.0550478 L-Tryptophan + 0.133541 L-Tyrosine + 0.0968419 Undecaprenyl-diphospho-N-acetylmuramoyl-(N-acetylglucosamine)-L-ala-D-glu-meso-2,6-diaminopimeloyl-D-ala-D-ala + 0.139553 UTP + 0.409798 L-Valine + 0.000330231 Zinc => 52.2462 ADP + 52.2462 H+ + 52.242 Phosphate + 0.749462 Diphosphate